Organism: Arthrobacter livingstonensis. Proteins placed by automatic annotation (unreviewed entries).

Sub-pathway: D-glyceraldehyde 3-phosphate and glycerone phosphate from D-glucose
Step 3 of 4: 6-phosphofructokinase (EC 2.7.1.11). Genes: pfkA (CVV68_20900, A0A2V5L179), pfkA (CVV68_11225, A0A2V5LY03)
  beta-D-fructose 6-phosphate + ATP = beta-D-fructose 1,6-bisphosphate + ADP + H(+) [RHEA:16109]
Step 4 of 4: fructose-bisphosphate aldolase (EC 4.1.2.13). Genes: CVV68_21985 (A0A2V5L0B9), CVV68_20905 (A0A2V5L189), CVV68_18305 (A0A2V5L5E5), CVV68_14005 (A0A2V5L5F5)
  beta-D-fructose 1,6-bisphosphate = D-glyceraldehyde 3-phosphate + dihydroxyacetone phosphate [RHEA:14729]

Sub-pathway: D-glyceraldehyde 3-phosphate from glycerone phosphate
Step 1 of 1: triose-phosphate isomerase (EC 5.3.1.1). Genes: tpiA (CVV68_18805, A0A2V5L262), CVV68_04520 (A0A2V5LMU9)
  D-glyceraldehyde 3-phosphate = dihydroxyacetone phosphate [RHEA:18585]

Sub-pathway: pyruvate from D-glyceraldehyde 3-phosphate
Step 2 of 5: phosphoglycerate kinase (EC 2.7.2.3). Genes: pgk (CVV68_18810, A0A2V5L238)
  (2R)-3-phosphoglycerate + ATP = (2R)-3-phospho-glyceroyl phosphate + ADP [RHEA:14801]
Step 3 of 5: phosphoglycerate mutase (2,3-diphosphoglycerate-dependent) (EC 5.4.2.11); phosphoglycerate mutase (2,3-diphosphoglycerate-independent) (EC 5.4.2.12). Genes: gpmA (CVV68_19755, A0A2V5L202), gpmA (CVV68_01995, A0A2V5M075)
  (2R)-2-phosphoglycerate = (2R)-3-phosphoglycerate [RHEA:15901]
Step 4 of 5: phosphopyruvate hydratase (EC 4.2.1.11). Genes: eno (CVV68_19760, A0A2V5L1J2), eno (CVV68_06470, A0A2V5M0D8)
  (2R)-2-phosphoglycerate = phosphoenolpyruvate + H2O [RHEA:10164]
Step 5 of 5: pyruvate kinase (EC 2.7.1.40). Genes: pyk (CVV68_09350, A0A2V5L7Z9)
  pyruvate + ATP = phosphoenolpyruvate + ADP + H(+) [RHEA:18157]

Not placed at a step:
Other members. Genes: pgi (CVV68_14470, A0A2V5LSZ8)

Pathway: glycolysis (carbohydrate degradation) in Arthrobacter livingstonensis.
